MapMan bin: Protein modification > acetylation > NatB N-terminal acetylase complex > auxiliary component NAA25
Species: Spirodela polyrhiza
Database: MapMan bin assignment (MapMan store resource 545)
Identifier: 18.2.2.2
Parent bin: Protein modification > acetylation > NatB N-terminal acetylase complex

Genes assigned to this bin (1):
- spipo29g0016700
